Organism: Populus trichocarpa
Source: MapMan bin assignment (PLAZA 5.0)

Factor (6):
LOC7479660, LOC18109855, LOC7464086, LOC18109857, LOC18097999, LOC7464076

Factor (1):
LOC7463406

Factor (3):
LOC7490807 LOC7497758 LOC7485570

MapMan bin: Chromatin organisation > nucleosome remodeling > other chromatin remodeling activities > Rad5/16-like group
Identifier: 12.4.8.3
Parent bin: Chromatin organisation > nucleosome remodeling > other chromatin remodeling activities
Child terms with annotated genes: Chromatin organisation > nucleosome remodeling > other chromatin remodeling activities > Rad5/16-like group > chromatin remodeling factor (Rad5) (6); Chromatin organisation > nucleosome remodeling > other chromatin remodeling activities > Rad5/16-like group > chromatin remodeling factor (Rad5-like) (1); Chromatin organisation > nucleosome remodeling > other chromatin remodeling activities > Rad5/16-like group > chromatin remodeling factor (Ris1) (3)
